Gluconeogenesis in Mycobacterium innocens

Class: Carbohydrate biosynthesis. Proteins placed by automatic annotation (unreviewed entries).

Member: phosphoenolpyruvate carboxykinase (GTP) (EC 4.1.1.32). Genes: pckG (LAUMK13_00205, A0A498PRH1)
  oxaloacetate + GTP = phosphoenolpyruvate + GDP + CO2 [RHEA:10388]
Member: fructose-bisphosphatase (EC 3.1.3.11). Genes: glpX (LAUMK13_04115, A0A498QBE1)
  beta-D-fructose 1,6-bisphosphate + H2O = beta-D-fructose 6-phosphate + phosphate [RHEA:11064]
Member: pyruvate, water dikinase (EC 2.7.9.2). Genes: ppsA_1 (LAUMK13_03304, A0A498Q7U9)
  pyruvate + ATP + H2O = phosphoenolpyruvate + AMP + phosphate + 2 H(+) [RHEA:11364]
Member: glucose-6-phosphate isomerase (EC 5.3.1.9). Genes: pgi (LAUMK13_04311, A0A498QER1)
  alpha-D-glucose 6-phosphate = beta-D-fructose 6-phosphate [RHEA:11816]
Member: triose-phosphate isomerase (EC 5.3.1.1). Genes: tpiA (LAUMK13_02213, A0A498Q088)
  D-glyceraldehyde 3-phosphate = dihydroxyacetone phosphate [RHEA:18585]
Member: pyruvate carboxylase (EC 6.4.1.1). Genes: accA1_4 (LAUMK13_01557, A0A498Q001)
  hydrogencarbonate + pyruvate + ATP = oxaloacetate + ADP + phosphate + H(+) [RHEA:20844]
